Phospholipid biosynthesis in Cruoricaptor ignavus M1214

Genome GCF_014961145.1 (Bacteroidota); 4 of 8 orthologous groups present.

- PlsC, 1-acyl-sn-glycerol-3-phosphate acyltransferase (COG0204; EC 2.3.1.51): IMZ16_RS03655 (WP_193440533.1, 269 aa), IMZ16_RS07785 (WP_193439581.1, 1209 aa), IMZ16_RS08255 (WP_193439653.1, 245 aa), IMZ16_RS09300 (WP_193439805.1, 193 aa)
- CdsA, CDP-diglyceride synthetase (COG0575; EC 2.7.7.41): IMZ16_RS06060 (WP_193439287.1, 284 aa)
- Psd, Phosphatidylserine decarboxylase (COG0688; EC 4.1.1.65): IMZ16_RS06065 (WP_193439288.1, 216 aa)
- PgpB, Membrane-associated phospholipid phosphatase (COG0671; EC 3.1.3.27): IMZ16_RS00735 (WP_193440087.1, 187 aa)
Not found in this genome: PlsB (COG2937), Cls (COG1502), PgsA (COG0558), PgpA (COG1267)
